Folate biosynthesis - Photobacterium piscicola
KEGG pathway ppil00790
Organism: Photobacterium piscicola (Prokaryotes > Bacteria > other Gammaproteobacteria > Photobacterium)
Projected from a reference pathway through KEGG orthologs, so not all of it need apply to this organism.
Only part of this genome's gene assignments is listed here.
Class: Metabolism > Metabolism of cofactors and vitamins

Tetrahydrofolate biosynthesis, GTP => THF (module M00126, partly present):
(1) GTP => Formamidopyrimidine nucleoside triphosphate. GTP + H2O <=> Formamidopyrimidine nucleoside triphosphate (R00428, EC 3.5.4.16). Catalysed by GTP cyclohydrolase IA: folE (ACJZU6_09620).
(2) Formamidopyrimidine nucleoside triphosphate => 2,5-Diaminopyrimidine nucleoside triphosphate. Formamidopyrimidine nucleoside triphosphate + H2O <=> 2,5-Diaminopyrimidine nucleoside triphosphate + Formate (R05046, EC 3.5.4.16). Catalysed by GTP cyclohydrolase IA: folE.
(3) 2,5-Diaminopyrimidine nucleoside triphosphate <=> 2,5-Diamino-6-(5'-triphosphoryl-3',4'-trihydroxy-2'-oxopentyl)-amino-4-oxopyrimidine (R05048, EC 3.5.4.16). Catalysed by GTP cyclohydrolase IA: folE.
(4) 2,5-Diamino-6-(5'-triphosphoryl-3',4'-trihydroxy-2'-oxopentyl)-amino-4-oxopyrimidine => 7,8-Dihydroneopterin 3'-triphosphate. 7,8-Dihydroneopterin 3'-triphosphate + H2O <=> 2,5-Diamino-6-(5'-triphosphoryl-3',4'-trihydroxy-2'-oxopentyl)-amino-4-oxopyrimidine (R04639, EC 3.5.4.16). Catalysed by GTP cyclohydrolase IA: folE.
(5) 7,8-Dihydroneopterin 3'-triphosphate => Dihydroneopterin phosphate. Reaction R04638.
(6) Dihydroneopterin phosphate => 7,8-Dihydroneopterin. Reaction R04621.
(7) 7,8-Dihydroneopterin => 6-(Hydroxymethyl)-7,8-dihydropterin. 7,8-Dihydroneopterin <=> Glycolaldehyde + 6-(Hydroxymethyl)-7,8-dihydropterin (R03504, EC 4.1.2.25). Catalysed by 7,8-dihydroneopterin aldolase/epimerase/oxygenase: folB (ACJZU6_14300).
(8) 6-(Hydroxymethyl)-7,8-dihydropterin => 6-Hydroxymethyl-7,8-dihydropterin diphosphate. ATP + 6-(Hydroxymethyl)-7,8-dihydropterin <=> AMP + 6-Hydroxymethyl-7,8-dihydropterin diphosphate (R03503, EC 2.7.6.3). Catalysed by 2-amino-4-hydroxy-6-hydroxymethyldihydropteridine diphosphokinase: folK (ACJZU6_03760), folK (ACJZU6_14295).
(9) From the product of step 7: 6-(Hydroxymethyl)-7,8-dihydropterin => Dihydropteroate. 6-(Hydroxymethyl)-7,8-dihydropterin + 4-Aminobenzoate <=> Dihydropteroate + H2O (R03066, EC 2.5.1.15). Catalysed by dihydropteroate synthase: folP (ACJZU6_13605).
(10) From the product of step 8: 6-Hydroxymethyl-7,8-dihydropterin diphosphate => Dihydropteroate. 6-Hydroxymethyl-7,8-dihydropterin diphosphate + 4-Aminobenzoate <=> Diphosphate + Dihydropteroate (R03067, EC 2.5.1.15). Catalysed by dihydropteroate synthase: folP.
(11) Dihydropteroate => Dihydrofolate. Reaction R02237.
(12) Dihydrofolate <=> Tetrahydrofolate. Tetrahydrofolate + NAD+ <=> Dihydrofolate + NADH + H+ (R00936, EC 1.5.1.3). Catalysed by dihydrofolate reductase: folA (ACJZU6_14465). Alternatively: Tetrahydrofolate + NADP+ <=> Dihydrofolate + NADPH + H+ (R00939, EC 1.5.1.3). Catalysed by dihydrofolate reductase: folA.

PreQ1 biosynthesis, GTP => 7-Aminomethyl-7-deazaguanine (module M00988, partly present):
(1) GTP => Formamidopyrimidine nucleoside triphosphate. Reaction R00428 (folE), as in step 1 of module M00126.
(2) Formamidopyrimidine nucleoside triphosphate => 2,5-Diaminopyrimidine nucleoside triphosphate. Reaction R05046 (folE), as in step 2 of module M00126.
(3) 2,5-Diaminopyrimidine nucleoside triphosphate => 2,5-Diamino-6-(5'-triphosphoryl-3',4'-trihydroxy-2'-oxopentyl)-amino-4-oxopyrimidine. Reaction R05048 (folE), as in step 3 of module M00126.
(4) 2,5-Diamino-6-(5'-triphosphoryl-3',4'-trihydroxy-2'-oxopentyl)-amino-4-oxopyrimidine => 7,8-Dihydroneopterin 3'-triphosphate. Reaction R04639 (folE), as in step 4 of module M00126.
(5) 7,8-Dihydroneopterin 3'-triphosphate => 6-Carboxy-5,6,7,8-tetrahydropterin. Reaction R09959.
(6) 6-Carboxy-5,6,7,8-tetrahydropterin => 7-Carboxy-7-carbaguanine. 6-Carboxy-5,6,7,8-tetrahydropterin <=> 7-Carboxy-7-carbaguanine + Ammonia (R10002, EC 4.3.99.3). Catalysed by 7-carboxy-7-deazaguanine synthase: queE (ACJZU6_10450).
(7) 7-Carboxy-7-carbaguanine => 7-Cyano-7-carbaguanine. 2 ATP + Ammonia + 7-Carboxy-7-carbaguanine <=> 2 AMP + 2 Diphosphate + 7-Cyano-7-carbaguanine (R09978, EC 6.3.4.20). Catalysed by 7-cyano-7-deazaguanine synthase: queC (ACJZU6_11965).
(8) 7-Cyano-7-carbaguanine => 7-Aminomethyl-7-carbaguanine. 7-Aminomethyl-7-carbaguanine + 2 NADP+ <=> 7-Cyano-7-carbaguanine + 2 NADPH + 2 H+ (R07605, EC 1.7.1.13). Catalysed by 7-cyano-7-deazaguanine reductase: queF (ACJZU6_04595).

Molybdenum cofactor biosynthesis, GTP => molybdenum cofactor (module M00880, partly present):
(1) GTP => (8S)-3',8-Cyclo-7,8-dihydroguanosine 5'-triphosphate. GTP + S-Adenosyl-L-methionine + Reduced acceptor <=> (8S)-3',8-Cyclo-7,8-dihydroguanosine 5'-triphosphate + 5'-Deoxyadenosine + L-Methionine + Acceptor (R09394, EC 4.1.99.22). Catalysed by GTP 3',8-cyclase: moaA (ACJZU6_06510).
(2) (8S)-3',8-Cyclo-7,8-dihydroguanosine 5'-triphosphate => Precursor Z. (8S)-3',8-Cyclo-7,8-dihydroguanosine 5'-triphosphate + H2O <=> Precursor Z + Diphosphate (R11372, EC 4.6.1.17). Catalysed by cyclic pyranopterin monophosphate synthase: moaC (ACJZU6_06515).
(3) Precursor Z => Molybdopterin. Precursor Z + 2 Thiocarboxy-[sulfur-carrier protein] <=> Molybdopterin + 2 Sulfur-carrier protein (R09395, EC 2.8.1.12). Catalysed by molybdopterin synthase catalytic subunit: moaE (ACJZU6_06525).
(4) Molybdopterin => Adenylated molybdopterin. ATP + Molybdopterin <=> Diphosphate + Adenylated molybdopterin (R09726, EC 2.7.7.75). Catalysed by molybdopterin adenylyltransferase: mog (ACJZU6_15550).
(5) Adenylated molybdopterin => Molybdoenzyme molybdenum cofactor. Reaction R09735.

Further reactions:
GTP => 2,5-Diamino-6-(5-phospho-D-ribosylamino)pyrimidin-4(3H)-one. GTP + 4 H2O <=> Formate + 2,5-Diamino-6-(5-phospho-D-ribosylamino)pyrimidin-4(3H)-one + 2 Orthophosphate (R00425, EC 3.5.4.25). Catalysed by GTP cyclohydrolase II: ribA (ACJZU6_08310); 3,4-dihydroxy 2-butanone 4-phosphate synthase / GTP cyclohydrolase II: ribBA (ACJZU6_12770).
7,8-Dihydroneopterin => 7,8-Dihydroxanthopterin. 7,8-Dihydroneopterin + Oxygen <=> 7,8-Dihydroxanthopterin + Formate + Glycolaldehyde (R11037, EC 1.13.11.81). Catalysed by 7,8-dihydroneopterin aldolase/epimerase/oxygenase: folB.
7,8-Dihydroneopterin <=> 7,8-Dihydromonapterin (R11073, EC 5.1.99.8). Catalysed by 7,8-dihydroneopterin aldolase/epimerase/oxygenase: folB.
Dihydrofolate <=> Folate. Dihydrofolate + NAD+ <=> Folate + NADH + H+ (R02235, EC 1.5.1.3). Catalysed by dihydrofolate reductase: folA.
Folate => Tetrahydrofolate. Tetrahydrofolate + 2 NAD+ <=> Folate + 2 NADH + 2 H+ (R00937, EC 1.5.1.3). Catalysed by dihydrofolate reductase: folA.
Folate => Tetrahydrofolate. Tetrahydrofolate + 2 NADP+ <=> Folate + 2 NADPH + 2 H+ (R00940, EC 1.5.1.3). Catalysed by dihydrofolate reductase: folA.
Dihydrofolate <=> Folate. Dihydrofolate + NADP+ <=> Folate + NADPH + H+ (R02236, EC 1.5.1.3). Catalysed by dihydrofolate reductase: folA.
7,8-Dihydrobiopterin => Tetrahydrobiopterin. Tetrahydrobiopterin + NADP+ <=> 7,8-Dihydrobiopterin + NADPH + H+ (R11765, EC 1.5.1.3). Catalysed by dihydrofolate reductase: folA.
Chorismate => 4-Amino-4-deoxychorismate. Chorismate + L-Glutamine <=> 4-Amino-4-deoxychorismate + L-Glutamate (R01716, EC 2.6.1.85). Catalysed by para-aminobenzoate synthetase component I: pabB (ACJZU6_10745).
4-Amino-4-deoxychorismate => 4-Aminobenzoate. 4-Amino-4-deoxychorismate <=> 4-Aminobenzoate + Pyruvate (R05553, EC 4.1.3.38). Catalysed by 4-amino-4-deoxychorismate lyase: pabC (ACJZU6_06800).
